Polyamine metabolism > polyamine degradation > FAD-dependent polyamine oxidase activities > polyamine oxidase (PAO5)
Davidia involucrata, MapMan bin assignment (PLAZA 5.0)

Identifier: 8.5.2.3
Parent bin: Polyamine metabolism > polyamine degradation > FAD-dependent polyamine oxidase activities

Genes assigned to this bin (1):
- Dinv36766
